One subsystem of EMBL GEMs Myroides profundi D25, a genome-scale metabolic model of Myroides profundi D25: 23 reactions and 22 genes.
The model file names no subsystems; reactions are grouped by the subsystem or pathway that their identifiers have in BiGG, VMH, KEGG or MetaCyc, so a group may be only a fragment of its pathway.

reaction | equation | compartment | EC | gene rule | PMID
Acetylglutamate kinase | N-Acetyl-L-glutamate + ATP -> N-Acetyl-L-glutamyl 5-phosphate + ADP | cytosol | 2.7.2.8 | WP_041894961.1 | -
N-acetyl-g-glutamyl-phosphate reductase | N-Acetyl-L-glutamate 5-semialdehyde + NADP+ + Phosphate <-> N-Acetyl-L-glutamyl 5-phosphate + H+ + NADPH | cytosol | 1.2.1.38 | WP_041894964.1 | -
Acetylornithine transaminase | N2-Acetyl-L-ornithine + 2-Oxoglutarate <-> N-Acetyl-L-glutamate 5-semialdehyde + L-Glutamate | cytosol | 2.6.1.11 | WP_006265975.1 or WP_041890063.1 | -
Aminopeptidase (pro-gly) | H2O + L-Prolinylglycine -> Glycine + L-Proline | cytosol | - | WP_025125126.1 or WP_041894145.1 | -
Proline dehydrogenase | FAD + L-Proline -> 1-Pyrroline-5-carboxylate + FADH2 + H+ | cytosol | 1.5.99.8 | WP_041891692.1 | -
1-pyrroline-5-carboxylate dehydrogenase | 1-Pyrroline-5-carboxylate + 2 H2O + NAD+ -> L-Glutamate + H+ + NADH | cytosol | 1.5.1.12 | WP_006257480.1 or WP_041891692.1 | -
Pyrroline-5-carboxylate reductase | 1-Pyrroline-5-carboxylate + 2 H+ + NADPH -> NADP+ + L-Proline | cytosol | 1.5.1.2 | WP_041891220.1 | -
Carbamoyl-phosphate synthase (glutamine-hydrolysing) | 2 ATP + L-Glutamine + H2O + Bicarbonate -> 2 ADP + Carbamoyl phosphate + L-Glutamate + 2 H+ + Phosphate | cytosol | 6.3.5.5 | WP_006256973.1 or (WP_006256973.1 and WP_041894023.1) | -
Ornithine carbamoyltransferase | Carbamoyl phosphate + Ornithine <-> L-Citrulline + H+ + Phosphate | cytosol | 2.1.3.3 | WP_006265974.1 | -
Argininosuccinate synthase | L-Aspartate + ATP + L-Citrulline -> AMP + N(omega)-(L-Arginino)succinate + H+ + Diphosphate | cytosol | 6.3.4.5 | WP_041894967.1 | -
Argininosuccinate lyase | N(omega)-(L-Arginino)succinate <-> L-Arginine + Fumarate | cytosol | 4.3.2.1 | WP_041894956.1 | -
Arginine decarboxylase | L-Arginine + H+ -> Agmatine + CO2 | cytosol | 4.1.1.19 | WP_006261249.1 | -
Agmatinase | Agmatine + H2O -> Putrescine + Urea | cytosol | 3.5.3.11 | WP_041889114.1 or WP_074761198.1 | -
Putrescine Transaminase | 2-Oxoglutarate + Putrescine -> 4-Aminobutanal + L-Glutamate | cytosol | 2.6.1.82 | WP_041890063.1 | -
Aminobutyraldehyde dehydrogenase | 4-Aminobutanal + H2O + NAD+ -> 4-Aminobutanoate + 2 H+ + NADH | cytosol | 1.2.1.3 | WP_041890888.1 | -
Gamma-hydroxybutyrate dehydrogenase (NADH) | H+ + NADH + Succinic semialdehyde <-> Gamma-hydroxybutyrate + NAD+ | cytosol | 1.1.1.61 | - | -
Ornithine cyclodeaminase | Ornithine -> Ammonium + L-Proline | cytosol | 4.3.1.12 | WP_041892932.1 | -
Ornithine transaminase | 2-Oxoglutarate + Ornithine -> L-Glutamate + L-Glutamate 5-semialdehyde | cytosol | 2.6.1.13 | WP_006265975.1 or WP_041890063.1 | -
L-glutamate 5-semialdehyde dehydratase (spontaneous) | L-Glutamate 5-semialdehyde -> 1-Pyrroline-5-carboxylate + H+ + H2O | cytosol | - | none (spontaneous) | -
Succinate-semialdehyde dehydrogenase (NAD) | H2O + NAD+ + Succinic semialdehyde -> 2 H+ + NADH + Succinate | cytosol | 1.2.1.24 | WP_041893204.1 or WP_041895081.1 | -
Succinate-semialdehyde dehydrogenase (NADP) | H2O + NADP+ + Succinic semialdehyde -> 2 H+ + NADPH + Succinate | cytosol | 1.2.1.79 | WP_041893204.1 or WP_041895081.1 | -
Glutathionylspermidine amidase | Glutathionylspermidine + H2O -> Reduced glutathione + Spermidine | cytosol | 3.5.1.-, 3.5.1.78 | WP_041888759.1 | -
Glutathionylspermidine synthetase | ATP + Reduced glutathione + Spermidine -> ADP + Glutathionylspermidine + H+ + Phosphate | cytosol | 6.3.1.8, 6.3.1.9 | WP_041888759.1 | -

Subsystem: Arginine and proline metabolism